Transport, Inner Membrane in Arthrobacter alpinus R3 8
Subsystem of EMBL GEMs Arthrobacter alpinus R3 8, a genome-scale metabolic model of Arthrobacter alpinus R3 8. It holds 110 reactions and 68 genes.
The model file names no subsystems; reactions are grouped by the subsystem or pathway that their identifiers have in BiGG, VMH, KEGG or MetaCyc, so a group may be only a fragment of its pathway.

- 1,2-Diacyl-sn-glycerol (dihexadecanoyl, n-C16:0) [periplasm] → 1,2-Diacyl-sn-glycerol (dihexadecanoyl, n-C16:0) [cytosol]. 1,2 diacylglycerol transport via flipping (periplasm to cytoplasm, n-C16:0), no gene assigned.
- 1,2-Diacyl-sn-glycerol (dihexadec-9-enoyl, n-C16:1) [periplasm] → 1,2-Diacyl-sn-glycerol (dihexadec-9-enoyl, n-C16:1) [cytosol]. 1,2 diacylglycerol transport via flipping (periplasm to cytoplasm, n-C16:1), no gene assigned.
- 1,2-Diacyl-sn-glycerol (dioctadec-11-enoyl, n-C18:1) [periplasm] → 1,2-Diacyl-sn-glycerol (dioctadec-11-enoyl, n-C18:1) [cytosol]. 1,2 diacylglycerol transport via flipping (periplasm to cytoplasm, n-C18:1), no gene assigned.
- 2-Acyl-sn-glycero-3-phosphoethanolamine (n-C12:0) [periplasm] → 2-Acyl-sn-glycero-3-phosphoethanolamine (n-C12:0) [cytosol]. 2-Acyl-sn-glycero-3-phosphoethanolamine (n-C12:0) transporter via facilitated diffusion (periplasm), no gene assigned.
- 2-Acyl-sn-glycero-3-phosphoethanolamine (n-C14:0) [periplasm] → 2-Acyl-sn-glycero-3-phosphoethanolamine (n-C14:0) [cytosol]. 2-Acyl-sn-glycero-3-phosphoethanolamine (n-C14:0) transporter via facilitated diffusion (periplasm), no gene assigned.
- 2-Acyl-sn-glycero-3-phosphoethanolamine (n-C14:1) [periplasm] → 2-Acyl-sn-glycero-3-phosphoethanolamine (n-C14:1) [cytosol]. 2-Acyl-sn-glycero-3-phosphoethanolamine (n-C14:1) transporter via facilitated diffusion (periplasm), no gene assigned.
- 2-Acyl-sn-glycero-3-phosphoethanolamine (n-C16:0) [periplasm] → 2-Acyl-sn-glycero-3-phosphoethanolamine (n-C16:0) [cytosol]. 2-Acyl-sn-glycero-3-phosphoethanolamine (n-C16:0) transporter via facilitated diffusion (periplasm), no gene assigned.
- 2-Acyl-sn-glycero-3-phosphoethanolamine (n-C16:1) [periplasm] → 2-Acyl-sn-glycero-3-phosphoethanolamine (n-C16:1) [cytosol]. 2-Acyl-sn-glycero-3-phosphoethanolamine (n-C16:1) transporter via facilitated diffusion (periplasm), no gene assigned.
- 2-Acyl-sn-glycero-3-phosphoethanolamine (n-C18:0) [periplasm] → 2-Acyl-sn-glycero-3-phosphoethanolamine (n-C18:0) [cytosol]. 2-Acyl-sn-glycero-3-phosphoethanolamine (n-C18:0) transporter via facilitated diffusion (periplasm), no gene assigned.
- 2-Acyl-sn-glycero-3-phosphoethanolamine (n-C18:1) [periplasm] → 2-Acyl-sn-glycero-3-phosphoethanolamine (n-C18:1) [cytosol]. 2-Acyl-sn-glycero-3-phosphoethanolamine (n-C18:1) transporter via facilitated diffusion (periplasm), no gene assigned.
- 2-Acyl-sn-glycero-3-phosphoglycerol (n-C12:0) [periplasm] → 2-Acyl-sn-glycero-3-phosphoglycerol (n-C12:0) [cytosol]. 2-Acyl-sn-glycero-3-phosphoglycerol (n-C12:0) transporter via facilitated diffusion (periplasm), no gene assigned.
- H+ [periplasm] + 4-Hydroxybenzaldehyde [periplasm] → H+ [cytosol] + 4-Hydroxybenzaldehyde [cytosol]. 4-hydroxybenzoaldehyde transport in via proton symport  (periplasm), no gene assigned.
- H+ [periplasm] + 4-Hydroxyphenylacetate [periplasm] → H+ [cytosol] + 4-Hydroxyphenylacetate [cytosol]. 4 hydroxyphenylacetate transport in via proton symport periplasm, encoded by WP_062006655.1.
- Acetate [periplasm] + Sodium [periplasm] ⇌ Acetate [cytosol] + Sodium [cytosol]. Na+/Acetate symport (periplasm), encoded by WP_062009296.1.
- ATP [cytosol] + H2O [cytosol] + L-Alanine [periplasm] → ADP [cytosol] + L-Alanine [cytosol] + H+ [cytosol] + Phosphate [cytosol]. L-alanine transport via ABC system (periplasm), encoded by (WP_062005305.1 and WP_062005309.1 and WP_062005311.1 and WP_062008309.1 and WP_062009924.1) or (WP_062005309.1 and WP_062005311.1 and WP_062008307.1 and WP_062008309.1 and WP_062009924.1).
- ATP [cytosol] + H2O [cytosol] + D-Alanyl-D-alanine [periplasm] → ADP [cytosol] + D-Alanyl-D-alanine [cytosol] + H+ [cytosol] + Phosphate [cytosol]. D-alanyl-D-alanine (DalaDala) transport via ABC system (periplasm), encoded by (WP_062004744.1 and WP_062004747.1 and WP_062007260.1 and WP_062008862.1 and WP_062009075.1) or (WP_062004747.1 and WP_062007260.1 and WP_062008862.1 and WP_062009075.1 and WP_062009611.1).
- L-Alanine [periplasm] + H+ [periplasm] → L-Alanine [cytosol] + H+ [cytosol]. L-alanine transport in via proton symport (periplasm), encoded by WP_062007474.1.
- L-Arabinose [cytosol] + H+ [periplasm] → H+ [cytosol] + L-Arabinose [periplasm]. L-arabinose transport via proton antiport (periplasm), encoded by WP_062005919.1.
- L-Asparagine [periplasm] + H+ [periplasm] ⇌ L-Asparagine [cytosol] + H+ [cytosol]. L-asparagine reversible transport via proton symport (periplasm), encoded by WP_062005213.1.
- Arsenite [cytosol] + Sodium [periplasm] → Sodium [cytosol] + Arsenite [periplasm]. Arsenite transporter via sodium antiport (periplasm), encoded by WP_062006933.1.
- Arsenite [cytosol] + ATP [cytosol] + H2O [cytosol] → ADP [cytosol] + H+ [cytosol] + Phosphate [cytosol] + Arsenite [periplasm]. Arsenite efflux via ATP hydrolysis (periplasm) (EC 3.6.3.16), encoded by WP_062007633.1.
- L-Aspartate [periplasm] + 2 H+ [periplasm] → L-Aspartate [cytosol] + 2 H+ [cytosol]. Aspartate transport via proton symport (2 H) (periplasm), encoded by WP_062009359.1.
- L-Aspartate [periplasm] + 3 H+ [periplasm] → L-Aspartate [cytosol] + 3 H+ [cytosol]. L-asparate transport via proton symport (3 H) (periplasm), encoded by WP_062007657.1.
- Beta-Alanine [periplasm] + H+ [periplasm] → Beta-Alanine [cytosol] + H+ [cytosol]. Beta-alanine transport in via proton symport (periplasm), encoded by WP_062007474.1.
- H+ [periplasm] + Benzaldehyde [periplasm] → H+ [cytosol] + Benzaldehyde [cytosol]. Benzaldehyde transport in via proton symport (periplasm), no gene assigned.
- ATP [cytosol] + H2O [cytosol] + Calcium [periplasm] → ADP [cytosol] + Calcium [cytosol] + H+ [cytosol] + Phosphate [cytosol]. Calcium transport via ABC system (periplasm) (EC 3.6.3.8), encoded by WP_082357849.1.
- ATP [cytosol] + H2O [cytosol] + Cys-Gly [periplasm] → ADP [cytosol] + Cys-Gly [cytosol] + H+ [cytosol] + Phosphate [cytosol]. L-Cysteinylglycine (Cys-Gly) transport via ABC system (periplasm), encoded by (WP_062004744.1 and WP_062004747.1 and WP_062007260.1 and WP_062008862.1 and WP_062009075.1) or (WP_062004747.1 and WP_062007260.1 and WP_062008862.1 and WP_062009075.1 and WP_062009611.1).
- D-Carnitine [periplasm] + H+ [periplasm] ⇌ D-Carnitine [cytosol] + H+ [cytosol]. D-carnitine outward transport (H+ antiport), encoded by WP_062008473.1.
- L-Carnitine [periplasm] + H+ [periplasm] ⇌ L-Carnitine [cytosol] + H+ [cytosol]. L-carnitine outward transport (H+ antiport), encoded by WP_062008473.1.
- ATP [cytosol] + H2O [cytosol] + Crotonobetaine [periplasm] → ADP [cytosol] + Crotonobetaine [cytosol] + H+ [cytosol] + Phosphate [cytosol]. Crotonobetaine transport via ABC system (periplasm), no gene assigned.
- Crotonobetaine [periplasm] + H+ [periplasm] ⇌ Crotonobetaine [cytosol] + H+ [cytosol]. Cronobetaine outward transport (H+ antiport), encoded by WP_062008473.1.
- D-Alanine [periplasm] + H+ [periplasm] → D-Alanine [cytosol] + H+ [cytosol]. D-alanine transport in via proton symport (periplasm), encoded by WP_062007474.1.
- H+ [periplasm] + D Arabinose [cytosol] → H+ [cytosol] + D Arabinose [periplasm]. D-arabinose transport via proton antiport (periplasm), encoded by WP_062004850.1 or WP_062005919.1.
- H+ [periplasm] + D-Serine [periplasm] → H+ [cytosol] + D-Serine [cytosol]. D-serine transport in via proton symport (periplasm), encoded by WP_062007474.1.
- GTP [cytosol] + H2O [cytosol] + Fe3+ [periplasm] → Fe3+ [cytosol] + GDP [cytosol] + H+ [cytosol] + Phosphate [cytosol]. Iron (III) transport via ABC system (GTP) (periplasm), encoded by WP_062009489.1.
- ATP [cytosol] + Enterochelin [cytosol] + H2O [cytosol] → ADP [cytosol] + H+ [cytosol] + Phosphate [cytosol] + Enterochelin [periplasm]. Enterochelin transport2 via ABC system periplasm, encoded by WP_062007790.1.
- Enterochelin [cytosol] + H+ [periplasm] → H+ [cytosol] + Enterochelin [periplasm]. Enterochelin transport (secretion), encoded by WP_062007864.1.
- Fumarate [periplasm] + 2 H+ [periplasm] → Fumarate [cytosol] + 2 H+ [cytosol]. Fumarate transport via proton symport (2 H) (periplasm), encoded by WP_062009359.1.
- Succinate [cytosol] + Fumarate [periplasm] ⇌ Fumarate [cytosol] + Succinate [periplasm]. Succinate:fumarate antiporter (periplasm), encoded by WP_062007657.1.
- 2 H+ [periplasm] + Succinate [periplasm] → 2 H+ [cytosol] + Succinate [cytosol]. Succinate transport via proton symport (2 H) (periplasm), encoded by WP_062009359.1.
- 3 H+ [periplasm] + Succinate [periplasm] → 3 H+ [cytosol] + Succinate [cytosol]. Succintate transport via proton symport (3 H) (periplasm), encoded by WP_062007657.1.
- Fumarate [periplasm] + 3 H+ [periplasm] → Fumarate [cytosol] + 3 H+ [cytosol]. Fumarate transport via proton symport (3 H) (periplasm), encoded by WP_062007657.1.
- ATP [cytosol] + H2O [cytosol] + Sn-Glycero-3-phosphoethanolamine [periplasm] → ADP [cytosol] + Sn-Glycero-3-phosphoethanolamine [cytosol] + H+ [cytosol] + Phosphate [cytosol]. Sn-glycerol-3-phosphoethanolamine transport via ABC system (periplasm), no gene assigned.
- ATP [cytosol] + H2O [cytosol] + Glycerophosphoglycerol [periplasm] → ADP [cytosol] + Glycerophosphoglycerol [cytosol] + H+ [cytosol] + Phosphate [cytosol]. Sn-glycerol-3-phosphoglycerol transport via ABC system (periplasm), no gene assigned.
- D-Galactose [periplasm] + H+ [periplasm] → D-Galactose [cytosol] + H+ [cytosol]. D-galactose transport in via proton symport (periplasm), encoded by WP_082357801.1.
- Phosphoenolpyruvate [cytosol] + D-Glucose [periplasm] → D-Glucose 6-phosphate [cytosol] + Pyruvate [cytosol]. D-glucose transport via PEP:Pyr PTS (periplasm), encoded by WP_062004783.1 and WP_062009743.1.
- D-Glucose [periplasm] + H+ [periplasm] → D-Glucose [cytosol] + H+ [cytosol]. D-glucose transport in via proton symport (periplasm), encoded by WP_062006948.1 or WP_082357801.1.
- Glycine betaine [periplasm] + H+ [periplasm] → Glycine betaine [cytosol] + H+ [cytosol]. Glycine betaine transport via proton symport (periplasm), encoded by WP_062008473.1.
- Glycolate [periplasm] + H+ [periplasm] ⇌ Glycolate [cytosol] + H+ [cytosol]. Glycolate transport via proton symport, reversible (periplasm), no gene assigned.
- Glycolate [periplasm] + Sodium [periplasm] → Glycolate [cytosol] + Sodium [cytosol]. Glycolate transport via sodium symport (periplasm), encoded by WP_062009296.1.
- Glycerol [cytosol] ⇌ Glycerol [periplasm]. Glycerol transport via channel (periplasm), spontaneous (no gene).
- Glycine [periplasm] + H+ [periplasm] → Glycine [cytosol] + H+ [cytosol]. Glycine transport in via proton symport (periplasm), encoded by WP_062007474.1.
- H2O [periplasm] ⇌ H2O [cytosol]. H2O transport via diffusion (periplasm), encoded by WP_062007085.1 (can also be spontaneous).
- 3-hydroxycinnamic acid [periplasm] + H+ [periplasm] ⇌ 3-hydroxycinnamic acid [cytosol] + H+ [cytosol]. 3-hydroxycinnamic acid transport via proton symport, reversible (periplasm), encoded by WP_062004767.1.
- H+ [periplasm] + Hexanoate (n-C6:0) [periplasm] ⇌ H+ [cytosol] + Hexanoate (n-C6:0) [cytosol]. Hexanoate transport via proton symport, reversible (periplasm), no gene assigned.
- ATP [cytosol] + H2O [cytosol] + L-Histidine [periplasm] → ADP [cytosol] + H+ [cytosol] + L-Histidine [cytosol] + Phosphate [cytosol]. L-histidine transport via ABC system (periplasm) (EC 3.6.3.21), encoded by WP_062007693.1 and WP_062007694.1.
- H+ [periplasm] + L-Histidine [periplasm] ⇌ H+ [cytosol] + L-Histidine [cytosol]. L-histidine reversible transport via proton symport (periplasm), encoded by WP_062007294.1.
- ATP [cytosol] + H2O [cytosol] + L-Isoleucine [periplasm] → ADP [cytosol] + H+ [cytosol] + L-Isoleucine [cytosol] + Phosphate [cytosol]. L-isoleucine transport via ABC system (periplasm), encoded by (WP_062005305.1 and WP_062005309.1 and WP_062005311.1 and WP_062008309.1 and WP_062009924.1) or (WP_062005309.1 and WP_062005311.1 and WP_062008307.1 and WP_062008309.1 and WP_062009924.1) or (WP_062005311.1 and WP_062005314.1 and WP_062008307.1 and WP_062008309.1 and WP_082358036.1) or (WP_062005311.1 and WP_062008307.1 and WP_062008309.1 and WP_062009924.1 and WP_082358036.1).
- Lactose [cytosol] + H+ [periplasm] → H+ [cytosol] + Lactose [periplasm]. Lactose transport via proton aniport (periplasm), encoded by WP_062005919.1.
- ATP [cytosol] + H2O [cytosol] + L-Leucine [periplasm] → ADP [cytosol] + H+ [cytosol] + L-Leucine [cytosol] + Phosphate [cytosol]. L-leucine transport via ABC system (periplasm), encoded by (WP_062005311.1 and WP_062008309.1 and WP_062009924.1 and WP_082358036.1) or (WP_062005305.1 and WP_062005309.1 and WP_062005311.1 and WP_062008309.1 and WP_062009924.1) or (WP_062005309.1 and WP_062005311.1 and WP_062008307.1 and WP_062008309.1 and WP_062009924.1) or (WP_062005311.1 and WP_062005314.1 and WP_062008307.1 and WP_062008309.1 and WP_082358036.1) or (WP_062005311.1 and WP_062008307.1 and WP_062008309.1 and WP_062009924.1 and WP_082358036.1).
- 2 H+ [periplasm] + D-Malate [periplasm] → 2 H+ [cytosol] + D-Malate [cytosol]. D-Malate transport via proton symport (2 H) (periplasm), encoded by WP_062009359.1.
- H+ [periplasm] + Mn2+ [periplasm] → H+ [cytosol] + Mn2+ [cytosol]. Manganese (Mn+2) transport in via proton symport (periplasm), encoded by WP_062007183.1 or (WP_062006405.1 and WP_062006406.1 and WP_062006407.1).
- ATP [cytosol] + H2O [cytosol] + 1,2-dihexadecanoyl-sn-glycerol 3-phosphate [cytosol] → ADP [cytosol] + H+ [cytosol] + Phosphate [cytosol] + 1,2-dihexadecanoyl-sn-glycerol 3-phosphate [periplasm]. Phosphatidate transport via ABC system (n-C16:0, periplasm), encoded by WP_062006538.1 or WP_062008509.1.
- ATP [cytosol] + H2O [cytosol] + 1,2-dihexadec-9-enoyl-sn-glycerol 3-phosphate [cytosol] → ADP [cytosol] + H+ [cytosol] + Phosphate [cytosol] + 1,2-dihexadec-9-enoyl-sn-glycerol 3-phosphate [periplasm]. Phosphatidate transport via ABC system (n-C16:1, periplasm), encoded by WP_062006538.1 or WP_062008509.1.
- ATP [cytosol] + H2O [cytosol] + 1,2-dioctadec-11-enoyl-sn-glycerol 3-phosphate [cytosol] → ADP [cytosol] + H+ [cytosol] + Phosphate [cytosol] + 1,2-dioctadec-11-enoyl-sn-glycerol 3-phosphate [periplasm]. Phosphatidate transport via ABC system (n-C18:1, periplasm), encoded by WP_062006538.1 or WP_062008509.1.
- Sodium [periplasm] + Phenylacetic acid [periplasm] ⇌ Sodium [cytosol] + Phenylacetic acid [cytosol]. Phenylacetic acid transport via sodium symport MSF, no gene assigned.
- ATP [cytosol] + H2O [cytosol] + Phosphatidylethanolamine (didodecanoyl, n-C12:0) [cytosol] → ADP [cytosol] + H+ [cytosol] + Phosphate [cytosol] + Phosphatidylethanolamine (didodecanoyl, n-C12:0) [periplasm]. Phosphatidylethanolamine transport via ABC system (n-C12:0, periplasm), encoded by WP_062006538.1 or WP_062007789.1 or WP_062008509.1.
- ATP [cytosol] + H2O [cytosol] + Phosphatidylethanolamine (ditetradecanoyl, n-C14:0) [cytosol] → ADP [cytosol] + H+ [cytosol] + Phosphate [cytosol] + Phosphatidylethanolamine (ditetradecanoyl, n-C14:0) [periplasm]. Phosphatidylethanolamine transport via ABC system (n-C14:0, periplasm), encoded by WP_062006538.1 or WP_062008509.1.
- ATP [cytosol] + H2O [cytosol] + Phosphatidylethanolamine (ditetradec-7-enoyl, n-C14:1) [cytosol] → ADP [cytosol] + H+ [cytosol] + Phosphate [cytosol] + Phosphatidylethanolamine (ditetradec-7-enoyl, n-C14:1) [periplasm]. Phosphatidylethanolamine transport via ABC system (n-C14:1, periplasm), encoded by WP_062006538.1 or WP_062008509.1.
- ATP [cytosol] + H2O [cytosol] + Phosphatidylethanolamine (dihexadecanoyl, n-C16:0) [cytosol] → ADP [cytosol] + H+ [cytosol] + Phosphate [cytosol] + Phosphatidylethanolamine (dihexadecanoyl, n-C16:0) [periplasm]. Phosphatidylethanolamine transport via ABC system (n-C16:0, periplasm), encoded by WP_062006538.1 or WP_062007789.1 or WP_062008509.1.
- ATP [cytosol] + H2O [cytosol] + Phosphatidylethanolamine (dihexadec-9enoyl, n-C16:1) [cytosol] → ADP [cytosol] + H+ [cytosol] + Phosphate [cytosol] + Phosphatidylethanolamine (dihexadec-9enoyl, n-C16:1) [periplasm]. Phosphatidylethanolamine transport via ABC system (n-C16:1, periplasm), encoded by WP_062006538.1 or WP_062007789.1 or WP_062008509.1.
- ATP [cytosol] + H2O [cytosol] + Phosphatidylethanolamine (dioctadecanoyl, n-C18:0) [cytosol] → ADP [cytosol] + H+ [cytosol] + Phosphate [cytosol] + Phosphatidylethanolamine (dioctadecanoyl, n-C18:0) [periplasm]. Phosphatidylethanolamine transport via ABC system (n-C18:0, periplasm), encoded by WP_062006538.1 or WP_062007789.1 or WP_062008509.1.
- ATP [cytosol] + H2O [cytosol] + Phosphatidylethanolamine (dioctadec-11-enoyl, n-C18:1) [cytosol] → ADP [cytosol] + H+ [cytosol] + Phosphate [cytosol] + Phosphatidylethanolamine (dioctadec-11-enoyl, n-C18:1) [periplasm]. Phosphatidylethanolamine transport via ABC system (n-C18:1, periplasm), encoded by WP_062006538.1 or WP_062007789.1 or WP_062008509.1.
- ATP [cytosol] + H2O [cytosol] + Phosphatidylglycerol (didodecanoyl, n-C12:0) [cytosol] → ADP [cytosol] + H+ [cytosol] + Phosphate [cytosol] + Phosphatidylglycerol (didodecanoyl, n-C12:0) [periplasm]. Phosphatidylglycerol transport via ABC system (n-C12:0, periplasm), encoded by WP_062006538.1 or WP_062008509.1.
- ATP [cytosol] + H2O [cytosol] + Phosphatidylglycerol (dihexadecanoyl, n-C16:0) [cytosol] → ADP [cytosol] + H+ [cytosol] + Phosphate [cytosol] + Phosphatidylglycerol (dihexadecanoyl, n-C16:0) [periplasm]. Phosphatidylglycerol transport via ABC system (n-C16:0, periplasm), encoded by WP_062006538.1 or WP_062008509.1.
- ATP [cytosol] + H2O [cytosol] + Phosphatidylglycerol (dihexadec-9-enoyl, n-C16:1) [cytosol] → ADP [cytosol] + H+ [cytosol] + Phosphate [cytosol] + Phosphatidylglycerol (dihexadec-9-enoyl, n-C16:1) [periplasm]. Phosphatidylglycerol transport via ABC system (n-C16:1, periplasm), encoded by WP_062006538.1 or WP_062008509.1.
- ATP [cytosol] + H2O [cytosol] + Phosphatidylglycerol (dioctadec-11-enoyl, n-C18:1) [cytosol] → ADP [cytosol] + H+ [cytosol] + Phosphate [cytosol] + Phosphatidylglycerol (dioctadec-11-enoyl, n-C18:1) [periplasm]. Phosphatidylglycerol transport via ABC system (n-C18:1, periplasm), encoded by WP_062006538.1 or WP_062008509.1.
- ATP [cytosol] + H2O [cytosol] + Phosphatidylglycerophosphate (dihexadecanoyl, n-C16:0) [cytosol] → ADP [cytosol] + H+ [cytosol] + Phosphate [cytosol] + Phosphatidylglycerophosphate (dihexadecanoyl, n-C16:0) [periplasm]. Phosphatidylglycerophosphate transport via ABC system (n-C16:0, periplasm), encoded by WP_062006538.1 or WP_062007789.1 or WP_062008509.1.
- ATP [cytosol] + H2O [cytosol] + Protoheme [cytosol] → ADP [cytosol] + H+ [cytosol] + Phosphate [cytosol] + Protoheme [periplasm]. Protoheme transport via ABC system (periplasm) (EC 3.6.3.41), no gene assigned.
- ATP [cytosol] + H2O [cytosol] + L-Prolinylglycine [periplasm] → ADP [cytosol] + H+ [cytosol] + Phosphate [cytosol] + L-Prolinylglycine [cytosol]. L-Prolinylglycine (Pro-Gly) transport via ABC system (periplasm), encoded by (WP_062004744.1 and WP_062004747.1 and WP_062007260.1 and WP_062008862.1 and WP_062009075.1) or (WP_062004747.1 and WP_062007260.1 and WP_062008862.1 and WP_062009075.1 and WP_062009611.1).
- H+ [periplasm] + L-Proline [periplasm] ⇌ H+ [cytosol] + L-Proline [cytosol]. L-proline reversible transport via proton symport (periplasm), encoded by WP_062008473.1 or WP_062008503.1.
- ATP [cytosol] + H2O [cytosol] + Putrescine [periplasm] → ADP [cytosol] + H+ [cytosol] + Phosphate [cytosol] + Putrescine [cytosol]. Putrescine transport via ABC system (periplasm) (EC 3.6.3.31), encoded by WP_062004931.1.
- H+ [periplasm] + Putrescine [periplasm] → H+ [cytosol] + Putrescine [cytosol]. Putrescine transport in via proton symport, encoded by WP_062006891.1.
- ATP [cytosol] + H2O [cytosol] + D-Ribose [periplasm] → ADP [cytosol] + H+ [cytosol] + Phosphate [cytosol] + D-Ribose [cytosol]. D-ribose transport via ABC system (periplasm) (EC 3.6.3.17), encoded by WP_062009110.1 or (WP_062004845.1 and WP_062007758.1 and WP_062009112.1 and WP_082357993.1).
- ATP [cytosol] + H2O [cytosol] + Salmochelin-S4 [cytosol] → ADP [cytosol] + H+ [cytosol] + Phosphate [cytosol] + Salmochelin-S4 [periplasm]. Salmochelin S4 transport via ABC system periplasm, encoded by WP_062007790.1.
- H+ [periplasm] + Shikimate [periplasm] → H+ [cytosol] + Shikimate [cytosol]. Shikimate transport in via proton symport (periplasm), encoded by WP_062004708.1 or WP_062005004.1.
- D-tartrate [periplasm] ⇌ D-tartrate [cytosol]. D Tartrate facilitated transport periplasm, no gene assigned.
- 3 H+ [periplasm] + D-tartrate [periplasm] → 3 H+ [cytosol] + D-tartrate [cytosol]. D-tartrate transport via proton symport (3 H) (periplasm), encoded by WP_062007657.1.
- ATP [cytosol] + H2O [cytosol] + L-Threonine [periplasm] → ADP [cytosol] + H+ [cytosol] + Phosphate [cytosol] + L-Threonine [cytosol]. L-threonine transport via ABC system (periplasm), encoded by (WP_062005305.1 and WP_062005309.1 and WP_062005311.1 and WP_062008309.1 and WP_062009924.1) or (WP_062005309.1 and WP_062005311.1 and WP_062008307.1 and WP_062008309.1 and WP_062009924.1) or (WP_062005311.1 and WP_062005314.1 and WP_062008307.1 and WP_062008309.1 and WP_082358036.1) or (WP_062005311.1 and WP_062008307.1 and WP_062008309.1 and WP_062009924.1 and WP_082358036.1).
- H+ [periplasm] + L-Threonine [periplasm] ⇌ H+ [cytosol] + L-Threonine [cytosol]. L-threonine reversible transport via proton symport (periplasm), no gene assigned.
- H+ [periplasm] + L-Tyrosine [periplasm] ⇌ H+ [cytosol] + L-Tyrosine [cytosol]. L-tyrosine reversible transport via proton symport (periplasm), encoded by WP_062007294.1.
- H+ [periplasm] + Uracil [periplasm] → H+ [cytosol] + Uracil [cytosol]. Uracil transport in via proton symport (periplasm), encoded by WP_062008349.1.
- ATP [cytosol] + H2O [cytosol] + L-Valine [periplasm] → ADP [cytosol] + H+ [cytosol] + Phosphate [cytosol] + L-Valine [cytosol]. L-valine transport via ABC system (periplasm), encoded by (WP_062005305.1 and WP_062005309.1 and WP_062005311.1 and WP_062008309.1 and WP_062009924.1) or (WP_062005309.1 and WP_062005311.1 and WP_062008307.1 and WP_062008309.1 and WP_062009924.1) or (WP_062005311.1 and WP_062005314.1 and WP_062008307.1 and WP_062008309.1 and WP_082358036.1) or (WP_062005311.1 and WP_062008307.1 and WP_062008309.1 and WP_062009924.1 and WP_082358036.1).
- ATP [cytosol] + H2O [cytosol] + L-Arginine [periplasm] → ADP [cytosol] + L-Arginine [cytosol] + H+ [cytosol] + Phosphate [cytosol]. L-arginine transport via ABC system (periplasm) (EC 3.6.3.21), encoded by WP_062007693.1 and WP_062007694.1.
- L-Arginine [cytosol] + H+ [periplasm] → H+ [cytosol] + L-Arginine [periplasm]. L-arginine transport out via proton antiport (cytoplasm to periplasm), encoded by WP_062008187.1.
- H+ [periplasm] + Arsenate [periplasm] ⇌ Arsenate [cytosol] + H+ [cytosol]. Arsenate reversible transport via symport (periplasm), encoded by WP_082358243.1.
- Arsenate [cytosol] + Sodium [periplasm] → Sodium [cytosol] + Arsenate [periplasm]. Arsenate transporter via sodium antiport (periplasm), encoded by WP_062006933.1.
- ATP [cytosol] + H2O [cytosol] + L-Cysteine [periplasm] → ADP [cytosol] + L-Cysteine [cytosol] + H+ [cytosol] + Phosphate [cytosol]. L-cysteine uptake via ABC system (periplasm) (EC 3.6.3.21), encoded by WP_062007692.1 and WP_062007693.1 and WP_062007694.1.
- L-Cysteine [cytosol] → L-Cysteine [periplasm]. L-cysteine export via facilitated transport, no gene assigned.
- GTP [cytosol] + H2O [cytosol] + Fe2+ [periplasm] → Fe2+ [cytosol] + GDP [cytosol] + H+ [cytosol] + Phosphate [cytosol]. Iron (II) transport via ABC system (GTP) (periplasm), encoded by WP_062009489.1.
- Fe2+ [cytosol] + H+ [periplasm] + Potassium [periplasm] → H+ [cytosol] + Potassium [cytosol] + Fe2+ [periplasm]. Iron(II) transport out via antiport (periplasm), no gene assigned.
- ATP [cytosol] + Reduced glutathione [cytosol] + H2O [cytosol] → ADP [cytosol] + H+ [cytosol] + Phosphate [cytosol] + Reduced glutathione [periplasm]. Glutathione export via ABC system (cytoplasm to periplasm), no gene assigned.
- ATP [cytosol] + H2O [cytosol] + Reduced glutathione [periplasm] → ADP [cytosol] + Reduced glutathione [cytosol] + H+ [cytosol] + Phosphate [cytosol]. Reduced glutathione via ABC system (periplasm), encoded by (WP_062004810.1 and WP_062006401.1 and WP_062008862.1 and WP_062010028.1) or (WP_062004814.1 and WP_062007258.1 and WP_062008858.1 and WP_062008862.1) or (WP_062006401.1 and WP_062007258.1 and WP_062008860.1 and WP_062008862.1) or (WP_062006401.1 and WP_062007258.1 and WP_062008862.1 and WP_062010028.1).
- ATP [cytosol] + H2O [cytosol] + L-Lysine [periplasm] → ADP [cytosol] + H+ [cytosol] + L-Lysine [cytosol] + Phosphate [cytosol]. L-lysine transport via ABC system (periplasm) (EC 3.6.3.21), encoded by WP_062007693.1 and WP_062007694.1.
- L-Lysine [cytosol] + H+ [periplasm] → H+ [cytosol] + L-Lysine [periplasm]. L-lysine transport out via proton antiport (cytoplasm to periplasm), encoded by WP_062008187.1 or WP_062008219.1.
- 2 H+ [periplasm] + L-Malate [periplasm] → 2 H+ [cytosol] + L-Malate [cytosol]. Malate transport via proton symport (2 H) (periplasm), encoded by WP_062009359.1.
- L-Malate [cytosol] + H+ [periplasm] → H+ [cytosol] + L-Malate [periplasm]. L-malate transport out via proton antiport (periplasm), no gene assigned.
- 3 H+ [periplasm] + L-Malate [periplasm] → 3 H+ [cytosol] + L-Malate [cytosol]. Malate transport via proton symport (3 H) (periplasm), encoded by WP_062007657.1.
- H+ [periplasm] + Melibiose [periplasm] → H+ [cytosol] + Melibiose [cytosol]. Melibiose transport in via symport (periplasm), encoded by WP_062007720.1.
- Melibiose [cytosol] + H+ [periplasm] → H+ [cytosol] + Melibiose [periplasm]. Melibiose transport in via antiport (periplasm), encoded by WP_062005919.1.